NADP biosynthesis

Organism: Saccharum spontaneum
Source: WildsugarcaneCyc enzyme list, placed on PMN pathways by enzyme name (computationally predicted pathway/genome database)

Steps:
1. NAD+ + ATP => H+ + NADP+ + ADP (EC 2.7.1, 2.7.1.23; NAD-KIN-RXN)
   enzyme: NAD kinase, encoded by SSPON.03G0026220-1B, SSPON.05G0017710-1A, SSPON.02G0016350-1A, SSPON.05G0017710-1P, SSPON.05G0017710-2B, SSPON.07G0024180-1B, SSPON.05G0017710-3C, SSPON.03G0026220-2C, SSPON.07G0024180-2C, SSPON.05G0017710-4D, SSPON.07G0024180-3D, SSPON.02G0016350-2C

Genes (12): SSPON.03G0026220-1B, SSPON.05G0017710-1A, SSPON.02G0016350-1A, SSPON.05G0017710-1P, SSPON.05G0017710-2B, SSPON.07G0024180-1B, SSPON.05G0017710-3C, SSPON.03G0026220-2C, SSPON.07G0024180-2C, SSPON.05G0017710-4D, SSPON.07G0024180-3D, SSPON.02G0016350-2C

Identifier: PWY-8148
Pathway class: NAD Metabolism
Linked pathways: NAD+ -> NAD Biosynthesis
Evidence in the reference record: experimental
